Organism: Nelumbo nucifera. Proteins placed by automatic annotation (unreviewed entries).

Other members. Genes: LOC104600763 (A0A1U8A4X2), LOC104604403 (A0A1U8AIJ1), LOC104606605 (A0A1U8AR78), LOC104603749 (A0A1U8ASU7), HUJ06_021715 (A0A822XJS2), HUJ06_002693 (A0A822ZIJ8), HUJ06_018887 (A0A822ZWT9)

Pathway: L-cysteine biosynthesis (amino-acid biosynthesis) in Nelumbo nucifera.
